EMBL GEMs Rhodobacter aestuarii DSM 19945: Fatty acid activation
Organism: Rhodobacter aestuarii DSM 19945
3 reactions and 2 genes.
The model file names no subsystems; reactions are grouped by the subsystem or pathway that their identifiers have in BiGG, VMH, KEGG or MetaCyc, so a group may be only a fragment of its pathway.

1. Fatty acid  CoA ligase  hexadecanoate, EC 6.2.1.3
   ATP + CoA + Hexadecanoate (n-C16:0) → AMP + Palmitoyl-CoA (n-C16:0CoA) + Diphosphate  (cytosol)
   Genes: WP_076483852.1 or WP_076484478.1

2. Fatty acid  CoA ligase  hexadecenoate
   ATP + CoA + Hexadecenoate (n-C16:1) → AMP + Hexadecenoyl-CoA (n-C16:1CoA) + Diphosphate  (cytosol)
   Genes: WP_076483852.1

3. Fatty acid  CoA ligase  octadecenoate
   ATP + CoA + Octadecenoate (n-C18:1) → AMP + Octadecenoyl-CoA (n-C18:1CoA) + Diphosphate  (cytosol)
   Genes: WP_076483852.1

Genes: WP_076483852.1, WP_076484478.1